Histidine biosynthesis in Phycicoccus endophyticus JCM 31784

Genome GCF_014395645.1 (Actinomycetota); 10 of 11 orthologous groups present.

- PrsA, Phosphoribosylpyrophosphate synthetase (COG0462; EC 2.7.6.1): H9L10_RS05880 (WP_166098367.1, 330 aa)
  D-ribose 5-phosphate + ATP = 5-phospho-alpha-D-ribose 1-diphosphate + AMP + H(+)
- HisG, ATP phosphoribosyltransferase (COG0040; EC 2.4.2.17): H9L10_RS05325 (WP_166098118.1, 281 aa)
  1-(5-phospho-beta-D-ribosyl)-ATP + diphosphate = 5-phospho-alpha-D-ribose 1-diphosphate + ATP
- HisI2, Phosphoribosyl-ATP pyrophosphohydrolase (COG0140; EC 3.6.1.31): H9L10_RS05320 (WP_166098116.1, 87 aa)
  1-(5-phospho-beta-D-ribosyl)-ATP + H2O = 1-(5-phospho-beta-D-ribosyl)-5'-AMP + diphosphate + H(+)
- HisI1, Phosphoribosyl-AMP cyclohydrolase (COG0139; EC 3.5.4.19): H9L10_RS05355 (WP_166098128.1, 122 aa)
  1-(5-phospho-beta-D-ribosyl)-5'-AMP + H2O = 1-(5-phospho-beta-D-ribosyl)-5-[(5-phospho-beta-D-ribosylamino)methylideneamino]imidazole-4-carboxamide
- HisA, Phosphoribosylformimino-5-aminoimidazole carboxamide ribonucleotide (ProFAR) isomerase (COG0106; EC 5.3.1.16): H9L10_RS04840 (WP_166097926.1, 246 aa)
  1-(5-phospho-beta-D-ribosyl)-5-[(5-phospho-beta-D-ribosylamino)methylideneamino]imidazole-4-carboxamide = 5-[(5-phospho-1-deoxy-D-ribulos-1-ylimino)methylamino]-1-(5-phospho-beta-D-ribosyl)imidazole-4-carboxamide
- HisF, Imidazole glycerol-phosphate, synthase subunit (COG0107; EC 4.3.2.10): H9L10_RS05350 (WP_166098125.1, 257 aa)
  5-[(5-phospho-1-deoxy-D-ribulos-1-ylimino)methylamino]-1-(5-phospho-beta-D-ribosyl)imidazole-4-carboxamide + L-glutamine = D-erythro-1-(imidazol-4-yl)glycerol 3-phosphate + 5-amino-1-(5-phospho-beta-D-ribosyl)imidazole-4-carboxamide + L-glutamate + H(+)
- HisH, Imidazole glycerol-phosphate synthase, glutamine amidotransferase subunit (COG0118; EC 4.3.2.10): H9L10_RS04835 (WP_166097923.1, 210 aa)
  5-[(5-phospho-1-deoxy-D-ribulos-1-ylimino)methylamino]-1-(5-phospho-beta-D-ribosyl)imidazole-4-carboxamide + L-glutamine = D-erythro-1-(imidazol-4-yl)glycerol 3-phosphate + 5-amino-1-(5-phospho-beta-D-ribosyl)imidazole-4-carboxamide + L-glutamate + H(+)
- HisB2, Imidazole glycerol-phosphate dehydratase (COG0131; EC 4.2.1.19): H9L10_RS04825 (WP_166097915.1, 204 aa)
  D-erythro-1-(imidazol-4-yl)glycerol 3-phosphate = 3-(imidazol-4-yl)-2-oxopropyl phosphate + H2O
- HIS2, Histidinol phosphatase, PHP family (COG1387; EC 3.1.3.15): H9L10_RS15400 (WP_166099158.1, 351 aa)
  L-histidinol phosphate + H2O = L-histidinol + phosphate
- HisD, Histidinol dehydrogenase (COG0141; EC 1.1.1.23): H9L10_RS04815 (WP_166097910.1, 449 aa)
  L-histidinol + 2 NAD(+) + H2O = L-histidine + 2 NADH + 3 H(+)
Not found in this genome: HisB1/GmhB (COG0241)
